One subsystem of AGORA2 Coprococcus eutactus ERR1203946, a genome-scale metabolic model of Coprococcus eutactus ERR1203946, version 2.01: 10 reactions and 10 genes.

reaction | equation | compartment | EC | gene rule | PMID
ATP phosphoribosyltransferase | ATP + 5-Phospho-alpha-D-ribose 1-diphosphate => Diphosphate + 1-(5-Phosphoribosyl)-ATP | cytosol | 2.4.2.17 | ERR1203946.contigs.RAST.CDS.2607 or (ERR1203946.contigs.RAST.CDS.2606 and unknown gene) | -
phosphoribosyl-ATP pyrophosphatase | H2O + 1-(5-Phosphoribosyl)-ATP => H+ + Diphosphate + 1-(5-Phosphoribosyl)-AMP | cytosol | 3.6.1.31 | ERR1203946.contigs.RAST.CDS.2610 and ERR1203946.contigs.RAST.CDS.2610 | -
phosphoribosyl-AMP cyclohydrolase | H2O + 1-(5-Phosphoribosyl)-AMP => 1-(5-Phosphoribosyl)-5-[(5-phosphoribosylamino)methylideneamino]imidazole-4-carboxamide | cytosol | 3.5.4.19 | ERR1203946.contigs.RAST.CDS.2610 and ERR1203946.contigs.RAST.CDS.2610 | -
1-(5-phosphoribosyl)-5-[(5-phosphoribosylamino)methylideneamino)imidazole-4-carboxamide isomerase | 1-(5-Phosphoribosyl)-5-[(5-phosphoribosylamino)methylideneamino]imidazole-4-carboxamide <=> 5-[(5-phospho-1-deoxyribulos-1-ylamino)methylideneamino]-1-(5-phosphoribosyl)imidazole-4-carboxamide | cytosol | 5.3.1.16 | ERR1203946.contigs.RAST.CDS.2415 or ERR1203946.contigs.RAST.CDS.2610 | -
Imidazole-glycerol-3-phosphate synthase | L-glutamine + 5-[(5-phospho-1-deoxyribulos-1-ylamino)methylideneamino]-1-(5-phosphoribosyl)imidazole-4-carboxamide => 5-Amino-1-(5-Phospho-D-ribosyl)imidazole-4-carboxamide + D-erythro-1-(Imidazol-4-yl)glycerol 3-phosphate + L-glutamate + H+ | cytosol | 2.4.2.- | ERR1203946.contigs.RAST.CDS.2516 and ERR1203946.contigs.RAST.CDS.2515 | -
imidazoleglycerol-phosphate dehydratase | D-erythro-1-(Imidazol-4-yl)glycerol 3-phosphate => H2O + 3-(Imidazol-4-yl)-2-oxopropyl phosphate | cytosol | 4.2.1.19 | ERR1203946.contigs.RAST.CDS.2609 | -
Histidinol-phosphate aminotransferase (EC 2.6.1.9) | 2-Oxoglutarate + L-Histidinol phosphate <=> L-glutamate + 3-(Imidazol-4-yl)-2-oxopropyl phosphate | cytosol | 2.6.1.9 | unknown gene and ERR1203946.contigs.RAST.CDS.2864 | -
histidinol-phosphatase | H2O + L-Histidinol phosphate => L-Histidinol + phosphate | cytosol | 3.1.3.15 | ERR1203946.contigs.RAST.CDS.2739 | -
L-histidinol:NAD+ oxidoreductase | L-Histidinol + NAD+ <=> H+ + L-Histidinal + NADH | cytosol | - | ERR1203946.contigs.RAST.CDS.2608 | -
L-histidinal:NAD+ oxidoreductase | H2O + L-Histidinal + NAD+ => 2 H+ + L-histidine + NADH | cytosol | - | ERR1203946.contigs.RAST.CDS.2608 | -

Genes: ERR1203946.contigs.RAST.CDS.2607, ERR1203946.contigs.RAST.CDS.2606, ERR1203946.contigs.RAST.CDS.2608, ERR1203946.contigs.RAST.CDS.2739, ERR1203946.contigs.RAST.CDS.2864, ERR1203946.contigs.RAST.CDS.2516, ERR1203946.contigs.RAST.CDS.2515, ERR1203946.contigs.RAST.CDS.2609, ERR1203946.contigs.RAST.CDS.2610, ERR1203946.contigs.RAST.CDS.2415

Subsystem: Histidine metabolism